EMBL GEMs Ndongobacter massiliensis Marseille P3170: Glycerophospholipid metabolism
Organism: Ndongobacter massiliensis Marseille P3170
78 reactions and 8 genes.
The model file names no subsystems; reactions are grouped by the subsystem or pathway that their identifiers have in BiGG, VMH, KEGG or MetaCyc, so a group may be only a fragment of its pathway.

- 2-Acyl-sn-glycero-3-phosphoethanolamine (n-C14:1) + ATP + Tetradecenoate (n-C14:1) → AMP + Phosphatidylethanolamine (ditetradec-7-enoyl, n-C14:1) + Diphosphate in the cytosol. 2-acyl-glycerophospho-ethanolamine acyltransferase (n-C14:1), no gene assigned.
- 1,2-Diacyl-sn-glycerol (didodecanoyl, n-C12:0) + ATP → ADP + H+ + 1,2-didodecanoyl-sn-glycerol 3-phosphate in the cytosol. Diacylglycerol kinase (n-C12:0), encoded by WP_083430793.1.
- CTP + H+ + 1,2-didodecanoyl-sn-glycerol 3-phosphate → CDP-1,2-didodecanoylglycerol + Diphosphate in the cytosol. CDP-diacylglycerol synthetase (n-C12:0) (EC 2.7.7.41), encoded by WP_072514300.1 or WP_072514308.1.
- CDP-1,2-didodecanoylglycerol + Glycerol 3-phosphate → CMP + H+ + Phosphatidylglycerophosphate (didodecanoyl, n-C12:0) in the cytosol. Phosphatidylglycerol synthase (n-C12:0) (EC 2.7.8.5), encoded by WP_072514295.1.
- H2O + Phosphatidylglycerophosphate (didodecanoyl, n-C12:0) → Phosphatidylglycerol (didodecanoyl, n-C12:0) + Phosphate in the cytosol. Phosphatidylglycerol phosphate phosphatase (n-C14:0) (EC 3.1.3.27), no gene assigned.
- CDP-1,2-didodecanoylglycerol + L-Serine → CMP + H+ + Phosphatidylserine (didodecanoyl, n-C12:0) in the cytosol. Phosphatidylserine syntase (n-C12:0) (EC 2.7.8.8), no gene assigned.
- H+ + Phosphatidylserine (didodecanoyl, n-C12:0) → CO2 + Phosphatidylethanolamine (didodecanoyl, n-C12:0) in the cytosol. Phosphatidylserine decarboxylase (n-C12:0) (EC 4.1.1.65), no gene assigned.
- 1,2-Diacyl-sn-glycerol (ditetradecanoyl, n-C14:0) + ATP → ADP + H+ + 1,2-ditetradecanoyl-sn-glycerol 3-phosphate in the cytosol. Diacylglycerol kinase (n-C14:0), encoded by WP_083430793.1.
- CTP + H+ + 1,2-ditetradecanoyl-sn-glycerol 3-phosphate → CDP-1,2-ditetradecanoylglycerol + Diphosphate in the cytosol. CDP-diacylglycerol synthetase (n-C14:0) (EC 2.7.7.41), encoded by WP_072514300.1 or WP_072514308.1.
- CDP-1,2-ditetradecanoylglycerol + Glycerol 3-phosphate → CMP + H+ + Phosphatidylglycerophosphate (ditetradecanoyl, n-C14:0) in the cytosol. Phosphatidylglycerol synthase (n-C14:0), encoded by WP_072514295.1.
- H2O + Phosphatidylglycerophosphate (ditetradecanoyl, n-C14:0) → Phosphatidylglycerol (ditetradecanoyl, n-C14:0) + Phosphate in the cytosol. Phosphatidylglycerol phosphate phosphatase (n-C14:0), no gene assigned.
- 1,2-Diacyl-sn-glycerol (dihexadecanoyl, n-C16:0) + ATP → ADP + H+ + 1,2-dihexadecanoyl-sn-glycerol 3-phosphate in the cytosol. Diacylglycerol kinase (n-C16:0) (EC 2.7.1.107), encoded by WP_083430793.1.
- CTP + H+ + 1,2-dihexadecanoyl-sn-glycerol 3-phosphate → CDP-1,2-dihexadecanoylglycerol + Diphosphate in the cytosol. CDP-diacylglycerol synthetase (n-C16:0) (EC 2.7.7.41), encoded by WP_072514300.1 or WP_072514308.1.
- CDP-1,2-dihexadecanoylglycerol + Glycerol 3-phosphate → CMP + H+ + Phosphatidylglycerophosphate (dihexadecanoyl, n-C16:0) in the cytosol. Phosphatidylglycerol synthase (n-C16:0) (EC 2.7.8.5), encoded by WP_072514295.1.
- 1,2-Diacyl-sn-glycerol (dihexadec-9-enoyl, n-C16:1) + ATP → ADP + H+ + 1,2-dihexadec-9-enoyl-sn-glycerol 3-phosphate in the cytosol. Diacylglycerol kinase (n-C16:1), encoded by WP_083430793.1.
- CTP + H+ + 1,2-dihexadec-9-enoyl-sn-glycerol 3-phosphate → CDP-1,2-dihexadec-9-enoylglycerol + Diphosphate in the cytosol. CDP-diacylglycerol synthetase (n-C16:1) (EC 2.7.7.41), encoded by WP_072514300.1 or WP_072514308.1.
- CDP-1,2-dihexadec-9-enoylglycerol + Glycerol 3-phosphate → CMP + H+ + Phosphatidylglycerophosphate (dihexadec-9-enoyl, n-C16:1) in the cytosol. Phosphatidylglycerol synthase (n-C16:1) (EC 2.7.8.5), encoded by WP_072514295.1.
- H2O + Phosphatidylglycerophosphate (dihexadec-9-enoyl, n-C16:1) → Phosphatidylglycerol (dihexadec-9-enoyl, n-C16:1) + Phosphate in the cytosol. Phosphatidylglycerol phosphate phosphatase (n-C16:1) (EC 3.1.3.27), no gene assigned.
- 1,2-Diacyl-sn-glycerol (dioctadecanoyl, n-C18:0) + ATP → ADP + H+ + 1,2-dioctadecanoyl-sn-glycerol 3-phosphate in the cytosol. Diacylglycerol kinase (n-C18:0), encoded by WP_083430793.1.
- CTP + H+ + 1,2-dioctadecanoyl-sn-glycerol 3-phosphate → CDP-1,2-dioctadecanoylglycerol + Diphosphate in the cytosol. CDP-diacylglycerol synthetase (n-C18:0) (EC 2.7.7.41), encoded by WP_072514300.1 or WP_072514308.1.
- CDP-1,2-dioctadecanoylglycerol + Glycerol 3-phosphate → CMP + H+ + Phosphatidylglycerophosphate (dioctadecanoyl, n-C18:0) in the cytosol. Phosphatidylglycerol synthase (n-C18:0) (EC 2.7.8.5), encoded by WP_072514295.1.
- H2O + Phosphatidylglycerophosphate (dioctadecanoyl, n-C18:0) → Phosphatidylglycerol (dioctadecanoyl, n-C18:0) + Phosphate in the cytosol. Phosphatidylglycerol phosphate phosphatase (n-C18:0) (EC 3.1.3.27), no gene assigned.
- 1,2-Diacyl-sn-glycerol (dioctadec-11-enoyl, n-C18:1) + ATP → ADP + H+ + 1,2-dioctadec-11-enoyl-sn-glycerol 3-phosphate in the cytosol. Diacylglycerol kinase (n-C18:1), encoded by WP_083430793.1.
- CTP + H+ + 1,2-dioctadec-11-enoyl-sn-glycerol 3-phosphate → CDP-1,2-dioctadec-11-enoylglycerol + Diphosphate in the cytosol. CDP-diacylglycerol synthetase (n-C18:1) (EC 2.7.7.41), encoded by WP_072514300.1 or WP_072514308.1.
- CDP-1,2-dioctadec-11-enoylglycerol + Glycerol 3-phosphate → CMP + H+ + Phosphatidylglycerophosphate (dioctadec-11-enoyl, n-C18:1) in the cytosol. Phosphatidylglycerol synthase (n-C18:1) (EC 2.7.8.5), encoded by WP_072514295.1.
- H2O + Phosphatidylglycerophosphate (dioctadec-11-enoyl, n-C18:1) → Phosphatidylglycerol (dioctadec-11-enoyl, n-C18:1) + Phosphate in the cytosol. Phosphatidylglycerol phosphate phosphatase (n-C18:1) (EC 3.1.3.27), no gene assigned.
- 2-Acyl-sn-glycero-3-phosphoethanolamine (n-C12:0) + H2O → Dodecanoate (n-C12:0) + Sn-Glycero-3-phosphoethanolamine + H+ in the cytosol. Lysophospholipase L2 (2-acylglycerophosphoethanolamine, n-C12:0), no gene assigned.
- Sn-Glycero-3-phosphoethanolamine + H2O → Ethanolamine + Glycerol 3-phosphate + H+ in the cytosol. Glycerophosphodiester phosphodiesterase (Glycerophosphoethanolamine) (EC 3.1.4.46), encoded by WP_072515111.1.
- Dodecanoyl-ACP (n-C12:0ACP) + Glycerol 3-phosphate → 1-dodecanoyl-sn-glycerol 3-phosphate + Acyl carrier protein in the cytosol. Glycerol-3-phosphate acyltransferase (C12:0) (EC 2.3.1.15), encoded by WP_083430767.1.
- 1-dodecanoyl-sn-glycerol 3-phosphate + Dodecanoyl-ACP (n-C12:0ACP) → Acyl carrier protein + 1,2-didodecanoyl-sn-glycerol 3-phosphate in the cytosol. 1-tetradecanoyl-sn-glycerol 3-phosphate O-acyltransferase (n-C12:0) (EC 2.3.1.51), encoded by WP_072514260.1.
- Glycerol 3-phosphate + Myristoyl-ACP (n-C14:0ACP) → 1-tetradecanoyl-sn-glycerol 3-phosphate + Acyl carrier protein in the cytosol. Glycerol-3-phosphate acyltransferase (C14:0) (EC 2.3.1.15), encoded by WP_083430767.1.
- 1-tetradecanoyl-sn-glycerol 3-phosphate + Myristoyl-ACP (n-C14:0ACP) → Acyl carrier protein + 1,2-ditetradecanoyl-sn-glycerol 3-phosphate in the cytosol. 1-tetradecanoyl-sn-glycerol 3-phosphate O-acyltransferase (n-C14:0) (EC 2.3.1.51), encoded by WP_072514260.1.
- Glycerol 3-phosphate + Palmitoyl-ACP (n-C16:0ACP) → 1-hexadecanoyl-sn-glycerol 3-phosphate + Acyl carrier protein in the cytosol. Glycerol-3-phosphate acyltransferase (C16:0) (EC 2.3.1.15), encoded by WP_083430767.1.
- 1-hexadecanoyl-sn-glycerol 3-phosphate + Palmitoyl-ACP (n-C16:0ACP) → Acyl carrier protein + 1,2-dihexadecanoyl-sn-glycerol 3-phosphate in the cytosol. 1-hexadecanoyl-sn-glycerol 3-phosphate O-acyltransferase (n-C16:0) (EC 2.3.1.51), encoded by WP_072514260.1.
- Glycerol 3-phosphate + Cis-hexadec-9-enoyl-[acyl-carrier protein] (n-C16:1) → 1-hexadec-9-enoyl-sn-glycerol 3-phosphate + Acyl carrier protein in the cytosol. Glycerol-3-phosphate acyltransferase (C16:1) (EC 2.3.1.15), encoded by WP_083430767.1.
- 1-hexadec-9-enoyl-sn-glycerol 3-phosphate + Cis-hexadec-9-enoyl-[acyl-carrier protein] (n-C16:1) → Acyl carrier protein + 1,2-dihexadec-9-enoyl-sn-glycerol 3-phosphate in the cytosol. 1-hexadec-7-enoyl-sn-glycerol 3-phosphate O-acyltransferase (n-C16:1) (EC 2.3.1.51), encoded by WP_072514260.1.
- Glycerol 3-phosphate + Octadecanoyl-ACP (n-C18:0ACP) → 1-octadecanoyl-sn-glycerol 3-phosphate + Acyl carrier protein in the cytosol. Glycerol-3-phosphate acyltransferase (C18:0) (EC 2.3.1.15), encoded by WP_083430767.1.
- 1-octadecanoyl-sn-glycerol 3-phosphate + Octadecanoyl-ACP (n-C18:0ACP) → Acyl carrier protein + 1,2-dioctadecanoyl-sn-glycerol 3-phosphate in the cytosol. 1-octadecanoyl-sn-glycerol 3-phosphate O-acyltransferase (n-C18:0) (EC 2.3.1.51), encoded by WP_072514260.1.
- Glycerol 3-phosphate + Cis-octadec-11-enoyl-[acyl-carrier protein] (n-C18:1) → 1-octadec-11-enoyl-sn-glycerol 3-phosphate + Acyl carrier protein in the cytosol. Glycerol-3-phosphate acyltransferase (C18:1) (EC 2.3.1.15), encoded by WP_083430767.1.
- 1-octadec-11-enoyl-sn-glycerol 3-phosphate + Cis-octadec-11-enoyl-[acyl-carrier protein] (n-C18:1) → Acyl carrier protein + 1,2-dioctadec-11-enoyl-sn-glycerol 3-phosphate in the cytosol. 1-octadec-7-enoyl-sn-glycerol 3-phosphate O-acyltransferase (n-C18:1) (EC 2.3.1.51), encoded by WP_072514260.1.
- Glycerol 3-phosphate + NAD+ ⇌ Dihydroxyacetone phosphate + H+ + NADH in the cytosol. Glycerol-3-phosphate dehydrogenase (NAD) (EC 1.1.1.94), encoded by WP_072514239.1.
- 2-Acyl-sn-glycero-3-phosphoglycerol (n-C12:0) + H2O → Dodecanoate (n-C12:0) + Glycerophosphoglycerol + H+ in the cytosol. Lysophospholipase L2 (2-acylglycerophosphoglycerol, n-C12:0), no gene assigned.
- Glycerophosphoglycerol + H2O → Glycerol + Glycerol 3-phosphate + H+ in the cytosol. Glycerophosphodiester phosphodiesterase (Glycerophosphoglycerol) (EC 3.1.4.46), encoded by WP_072515111.1.
- 2-Acyl-sn-glycero-3-phosphoglycerol (n-C14:0) + H2O → Glycerophosphoglycerol + H+ + Tetradecanoate (n-C14:0) in the cytosol. Lysophospholipase L2 (2-acylglycerophosphoglycerol, n-C14:0), no gene assigned.
- 2-Acyl-sn-glycero-3-phosphoethanolamine (n-C14:0) + ATP + Tetradecanoate (n-C14:0) → AMP + Phosphatidylethanolamine (ditetradecanoyl, n-C14:0) + Diphosphate in the cytosol. 2-acyl-glycerophospho-ethanolamine acyltransferase (n-C14:0), no gene assigned.
- 2-Acyl-sn-glycero-3-phosphoglycerol (n-C16:0) + H2O → Glycerophosphoglycerol + H+ + Hexadecanoate (n-C16:0) in the cytosol. Lysophospholipase L2 (2-acylglycerophosphoglycerol, n-C16:0), no gene assigned.
- 2-Acyl-sn-glycero-3-phosphoethanolamine (n-C16:0) + ATP + Hexadecanoate (n-C16:0) → AMP + Phosphatidylethanolamine (dihexadecanoyl, n-C16:0) + Diphosphate in the cytosol. 2-acyl-glycerophospho-ethanolamine acyltransferase (n-C16:0) (EC 2.3.1.40), no gene assigned.
- 2-Acyl-sn-glycero-3-phosphoglycerol (n-C16:0) + ATP + Hexadecanoate (n-C16:0) → AMP + Phosphatidylglycerol (dihexadecanoyl, n-C16:0) + Diphosphate in the cytosol. 2-acyl-glycerophospho-glycerol acyltransferase (n-C16:0), no gene assigned.
- 2-Acyl-sn-glycero-3-phosphoglycerol (n-C16:1) + H2O → Glycerophosphoglycerol + H+ + Hexadecenoate (n-C16:1) in the cytosol. Lysophospholipase L2 (2-acylglycerophosphoglycerol, n-C16:1), no gene assigned.
- 2-Acyl-sn-glycero-3-phosphoethanolamine (n-C16:1) + ATP + Hexadecenoate (n-C16:1) → AMP + Phosphatidylethanolamine (dihexadec-9enoyl, n-C16:1) + Diphosphate in the cytosol. 2-acyl-glycerophospho-ethanolamine acyltransferase (n-C16:1), no gene assigned.
- 2-Acyl-sn-glycero-3-phosphoglycerol (n-C18:0) + H2O → Glycerophosphoglycerol + H+ + Octadecanoate (n-C18:0) in the cytosol. Lysophospholipase L2 (2-acylglycerophosphoglycerol, n-C18:0), no gene assigned.
- 2-Acyl-sn-glycero-3-phosphoethanolamine (n-C18:0) + ATP + Octadecanoate (n-C18:0) → AMP + Phosphatidylethanolamine (dioctadecanoyl, n-C18:0) + Diphosphate in the cytosol. 2-acyl-glycerophospho-ethanolamine acyltransferase (n-C18:0) (EC 2.3.1.40), no gene assigned.
- 2-Acyl-sn-glycero-3-phosphoglycerol (n-C18:1) + H2O → Glycerophosphoglycerol + H+ + Octadecenoate (n-C18:1) in the cytosol. Lysophospholipase L2 (2-acylglycerophosphoglycerol, n-C18:1), no gene assigned.
- 2-Acyl-sn-glycero-3-phosphoethanolamine (n-C18:1) + ATP + Octadecenoate (n-C18:1) → AMP + Phosphatidylethanolamine (dioctadec-11-enoyl, n-C18:1) + Diphosphate in the cytosol. 2-acyl-glycerophospho-ethanolamine acyltransferase (n-C18:1), no gene assigned.
- H2O + 1,2-didodecanoyl-sn-glycerol 3-phosphate → 1,2-Diacyl-sn-glycerol (didodecanoyl, n-C12:0) + Phosphate in the periplasm. Phosphatidate phosphatase (periplasmic, n-C12:0), no gene assigned.
- H2O + 1,2-ditetradecanoyl-sn-glycerol 3-phosphate → 1,2-Diacyl-sn-glycerol (ditetradecanoyl, n-C14:0) + Phosphate in the periplasm. Phosphatidate phosphatase (periplasmic, n-C14:0), no gene assigned.
- H2O + 1,2-dihexadecanoyl-sn-glycerol 3-phosphate → 1,2-Diacyl-sn-glycerol (dihexadecanoyl, n-C16:0) + Phosphate in the periplasm. Phosphatidate phosphatase (periplasmic, n-C16:0) (EC 3.1.3.4), no gene assigned.
- H2O + 1,2-dioctadecanoyl-sn-glycerol 3-phosphate → 1,2-Diacyl-sn-glycerol (dioctadecanoyl, n-C18:0) + Phosphate in the periplasm. Phosphatidate phosphatase (periplasmic, n-C18:0), no gene assigned.
- H2O + 1,2-dioctadec-11-enoyl-sn-glycerol 3-phosphate → 1,2-Diacyl-sn-glycerol (dioctadec-11-enoyl, n-C18:1) + Phosphate in the periplasm. Phosphatidate phosphatase (periplasmic, n-C18:1), no gene assigned.
- H2O + Phosphatidylglycerophosphate (dihexadecanoyl, n-C16:0) → Phosphatidylglycerol (dihexadecanoyl, n-C16:0) + Phosphate in the periplasm. Phosphatidylglycerol phosphate phosphatase (periplasm, n-C16:0) (EC 3.1.3.27), no gene assigned.
- H2O + Phosphatidylglycerol (dihexadecanoyl, n-C16:0) → 2-Acyl-sn-glycero-3-phosphoglycerol (n-C16:0) + H+ + Hexadecanoate (n-C16:0) in the periplasm. Phospholipase A1 (phosphatidylglycerol, n-C16:0) (periplasm), no gene assigned.
- H2O + Phosphatidylglycerophosphate (dihexadec-9-enoyl, n-C16:1) → Phosphatidylglycerol (dihexadec-9-enoyl, n-C16:1) + Phosphate in the periplasm. Phosphatidylglycerol phosphate phosphatase (periplasm, n-C16:1) (EC 3.1.3.27), no gene assigned.
- 2 Phosphatidylglycerol (dihexadec-9-enoyl, n-C16:1) ⇌ Cardiolipin (tetrahexadec-9-enoyl, n-C16:1) + Glycerol in the periplasm. Cardiolipin synthase (periplasmic, n-C16:1), no gene assigned.
- Cardiolipin (tetrahexadec-9-enoyl, n-C16:1) + H2O → H+ + 1,2-dihexadec-9-enoyl-sn-glycerol 3-phosphate + Phosphatidylglycerol (dihexadec-9-enoyl, n-C16:1) in the periplasm. Cardiolipin hydrolase (periplasm, n-C16:1), no gene assigned.
- H2O + 1,2-dihexadec-9-enoyl-sn-glycerol 3-phosphate → 1,2-Diacyl-sn-glycerol (dihexadec-9-enoyl, n-C16:1) + Phosphate in the periplasm. Phosphatidate phosphatase (periplasmic, n-C16:1), no gene assigned.
- H2O + Phosphatidylglycerol (dihexadec-9-enoyl, n-C16:1) → 2-Acyl-sn-glycero-3-phosphoglycerol (n-C16:1) + H+ + Hexadecenoate (n-C16:1) in the periplasm. Phospholipase A1 (phosphatidylglycerol, n-C16:1) (periplasm), no gene assigned.
- H2O + Phosphatidylethanolamine (didodecanoyl, n-C12:0) → 2-Acyl-sn-glycero-3-phosphoethanolamine (n-C12:0) + Dodecanoate (n-C12:0) + H+ in the periplasm. Phospholipase A1 (phosphatidylethanolamine, n-C12:0) (periplasm), no gene assigned.
- H2O + Phosphatidylethanolamine (ditetradecanoyl, n-C14:0) → 2-Acyl-sn-glycero-3-phosphoethanolamine (n-C14:0) + H+ + Tetradecanoate (n-C14:0) in the periplasm. Phospholipase A1 (phosphatidylethanolamine, n-C14:0) (periplasm), no gene assigned.
- H2O + Phosphatidylethanolamine (ditetradec-7-enoyl, n-C14:1) → 2-Acyl-sn-glycero-3-phosphoethanolamine (n-C14:1) + H+ + Tetradecenoate (n-C14:1) in the periplasm. Phospholipase A1 (phosphatidylethanolamine, n-C14:1) (periplasm), no gene assigned.
- H2O + Phosphatidylethanolamine (dihexadecanoyl, n-C16:0) → 2-Acyl-sn-glycero-3-phosphoethanolamine (n-C16:0) + H+ + Hexadecanoate (n-C16:0) in the periplasm. Phospholipase A1 (phosphatidylethanolamine, n-C16:0) (periplasm) (EC 3.1.1.32), no gene assigned.
- H2O + Phosphatidylethanolamine (dihexadec-9enoyl, n-C16:1) → 2-Acyl-sn-glycero-3-phosphoethanolamine (n-C16:1) + H+ + Hexadecenoate (n-C16:1) in the periplasm. Phospholipase A1 (phosphatidylethanolamine, n-C16:1) (periplasm), no gene assigned.
- H2O + Phosphatidylethanolamine (dioctadecanoyl, n-C18:0) → 2-Acyl-sn-glycero-3-phosphoethanolamine (n-C18:0) + H+ + Octadecanoate (n-C18:0) in the periplasm. Phospholipase A1 (phosphatidylethanolamine, n-C18:0) (periplasm) (EC 3.1.1.32), no gene assigned.
- H2O + Phosphatidylethanolamine (dioctadec-11-enoyl, n-C18:1) → 2-Acyl-sn-glycero-3-phosphoethanolamine (n-C18:1) + H+ + Octadecenoate (n-C18:1) in the periplasm. Phospholipase A1 (phosphatidylethanolamine, n-C18:1) (periplasm), no gene assigned.
- H2O + Phosphatidylglycerol (didodecanoyl, n-C12:0) → 2-Acyl-sn-glycero-3-phosphoglycerol (n-C12:0) + Dodecanoate (n-C12:0) + H+ in the periplasm. Phospholipase A1 (phosphatidylglycerol, n-C12:0) (periplasm), no gene assigned.
- H2O + Phosphatidylglycerol (ditetradecanoyl, n-C14:0) → 2-Acyl-sn-glycero-3-phosphoglycerol (n-C14:0) + H+ + Tetradecanoate (n-C14:0) in the periplasm. Phospholipase A1 (phosphatidylglycerol, n-C14:0) (periplasm), no gene assigned.
- H2O + Phosphatidylglycerol (dioctadecanoyl, n-C18:0) → 2-Acyl-sn-glycero-3-phosphoglycerol (n-C18:0) + H+ + Octadecanoate (n-C18:0) in the periplasm. Phospholipase A1 (phosphatidylglycerol, n-C18:0) (periplasm), no gene assigned.
- H2O + Phosphatidylglycerol (dioctadec-11-enoyl, n-C18:1) → 2-Acyl-sn-glycero-3-phosphoglycerol (n-C18:1) + H+ + Octadecenoate (n-C18:1) in the periplasm. Phospholipase A1 (phosphatidylglycerol, n-C18:1) (periplasm), no gene assigned.
- 5 H+ + 3 NADH + Sulfite → 3 H2O + Hydrogen sulfide + 3 NAD+ in the cytosol. Sulfite reductase, no gene assigned.

Genes: WP_072514260.1, WP_083430793.1, WP_072514300.1, WP_072514308.1, WP_083430767.1, WP_072514239.1, WP_072515111.1, WP_072514295.1